# Peroxisome - Caenorhabditis elegans (nematode)
KEGG pathway cel04146
Organism: Caenorhabditis elegans (nematode) (Eukaryotes > Animals > other Ecdysozoa > Nematodes)
Projected from a reference pathway through KEGG orthologs, so not all of it need apply to this organism.
Class: Cellular Processes > Transport and catabolism

Peroxisomes are essential organelles that play a key role in redox signalling and lipid homeostasis. They contribute to many crucial metabolic processes such as fatty acid oxidation, biosynthesis of ether lipids and free radical detoxification. The biogenesis of peroxisomes starts with the early peroxins PEX3, PEX16 and PEX19 and proceeds via several steps. The import of membrane proteins into peroxisomes needs PEX19 for recognition, targeting and insertion via docking at PEX3. Matrix proteins in the cytosol are recognized by peroxisomal targeting signals (PTS) and transported to the docking complex at the peroxisomal membrane. Peroxisomes' deficiencies lead to severe and often fatal inherited peroxisomal disorders (PD). PDs are usually classified in two groups. The first group is disorders of peroxisome biogenesis which include Zellweger syndrome, and the second group is single peroxisomal enzyme deficiencies.

[Interactions and regulation]
- prx-13 is linked to prx-14 (relation type not given).
- prx-5 is linked to prx-14 (relation type not given).

[Genes]
- hacl-1 (CELE_B0334.3): 2-hydroxyacyl-CoA lyase 1 [K12261; EC 4.1.2.63]
- B0395.3 (CELE_B0395.3): Choline/carnitine acyltransferase domain-containing protein [K00624; EC 2.3.1.7]
- sod-3 (CELE_C08A9.1): Superoxide dismutase [Mn] 2, mitochondrial [K04564; EC 1.15.1.1]
- C15B12.1 (CELE_C15B12.1): Putative sarcosine oxidase [K00306; EC 1.5.3.1, 1.5.3.7]
- sod-1 (CELE_C15F1.7): Superoxide dismutase [Cu-Zn] [K04565; EC 1.15.1.1]
- prx-3 (CELE_C15H9.8): Peroxisomal assembly protein PEX3 [K13336]
- C24A3.4 (CELE_C24A3.4): Alpha-methylacyl-CoA racemase [K01796; EC 5.1.99.4]
- prx-5 (CELE_C34C6.6): TPR_REGION domain-containing protein [K13342]
- prx-10 (CELE_C34E10.4): Peroxisome biogenesis factor 10 [K13346; EC 2.3.2.27]
- idh-2 (CELE_C34F6.8): Isocitrate dehydrogenase [NADP] [K00031; EC 1.1.1.42]
- C37H5.13 (CELE_C37H5.13): Acyl-coenzyme A thioesterase 8 [K11992; EC 3.1.2.27]
- pmp-1 (CELE_C44B7.8): ABC transporter domain-containing protein [K05677; EC 7.6.2.4]
- pmp-2 (CELE_C44B7.9): Peroxisomal Membrane Protein related [K05677; EC 7.6.2.4]
- acs-17 (CELE_C46F4.2): AMP-binding domain-containing protein [K01897; EC 6.2.1.3]
- ddo-1 (CELE_C47A10.5): D-aspartate oxidase 1 [K00272; EC 1.4.3.1]
- prx-11 (CELE_C47B2.8): Peroxisomal biogenesis factor 11 [K13353]
- acox-1.5 (CELE_C48B4.1): putative acyl-coenzyme A oxidase acox-1.5 [K00232; EC 1.3.3.6]
- pmp-3 (CELE_C54G10.3): ATP-binding cassette sub-family D member 4 [K05678; EC 7.6.2.8]
- gstk-2 (CELE_D2024.7): Glutathione s-transferase kappa 2 [K13299; EC 2.5.1.18]
- acox-1.1 (CELE_F08A8.1): Acyl-coenzyme A oxidase acox-1.1 [K00232; EC 1.3.3.6]
- acox-1.2 (CELE_F08A8.2): Acyl-coenzyme A oxidase acox-1.2 [K00232; EC 1.3.3.6]
- acox-1.3 (CELE_F08A8.3): Acyl-coenzyme A oxidase acox-1.3 [K00232; EC 1.3.3.6]
- acox-1.4 (CELE_F08A8.4): Acyl-coenzyme A oxidase acox-1.4 [K00232; EC 1.3.3.6]
- prx-12 (CELE_F08B12.2): Peroxisome assembly protein 12 [K13345]
- prdx-2 (CELE_F09E5.15): Peroxiredoxin prdx-2 [K13279; EC 1.11.1.24]
- sod-2 (CELE_F10D11.1): Superoxide dismutase [Mn] 1, mitochondrial [K04564; EC 1.15.1.1]
- ndx-9 (CELE_F13H10.2): NAD-capped RNA hydrolase ndx-9 [K03426; EC 3.6.1.22]
- ddo-2 (CELE_F18E3.7): D-aspartate oxidase 2 [K00272; EC 1.4.3.1]
- pxmp-4 (CELE_F18F11.1): Peroxisomal membrane protein 4 [K13350]
- ddo-3 (CELE_F20H11.5): D-aspartate oxidase 3 [K00272; EC 1.4.3.1]
- F25E2.3 (CELE_F25E2.3): Acyl-CoA thioesterase II [K11992; EC 3.1.2.27]
- acs-2 (CELE_F28F8.2): AMP-binding domain-containing protein [K01897; EC 6.2.1.3]
- prx-13 (CELE_F32A5.6): Peroxisomal membrane protein PEX13 [K13344]
- F32D8.13 (CELE_F32D8.13): Phosphomevalonate kinase [K13273; EC 2.7.4.2]
- mlcd-1 (CELE_F35G12.1): Malonyl-CoA decarboxylase, mitochondrial [K01578; EC 4.1.1.9]
- dhs-13 (CELE_F36H9.3): DeHydrogenases, Short chain [K11147; EC 1.1.-.-]
- acs-4 (CELE_F37C12.7): AMP-binding domain-containing protein [K01897; EC 6.2.1.3]
- F41E6.5 (CELE_F41E6.5): FMN hydroxy acid dehydrogenase domain-containing protein [K11517; EC 1.1.3.15]
- F41E7.6 (CELE_F41E7.6): Choline/carnitine acyltransferase domain-containing protein [K05940; EC 2.3.1.137]
- acs-16 (CELE_F47G6.2): AMP-dependent synthetase/ligase domain-containing protein [K01897; EC 6.2.1.3]
- prx-19 (CELE_F54F2.8): Putative peroxisomal biogenesis factor 19 [K13337]
- dhrs-4 (CELE_F54F3.4): Dehydrogenase/reductase SDR family member 4 [K11147; EC 1.1.-.-]
- xdh-1 (CELE_F55B11.1): xanthine dehydrogenase [K00106; EC 1.17.1.4, 1.17.3.2]
- sod-4 (CELE_F55H2.1): Superoxide dismutase [Cu-Zn] [K04565; EC 1.15.1.1]
- F58A6.1 (CELE_F58A6.1): Delta(3,5)-Delta(2,4)-dienoyl-CoA isomerase, mitochondrial [K12663; EC 5.3.3.21]
- acox-3 (CELE_F58F9.7): Acyl-coenzyme A oxidase acox-3 [K00232; EC 1.3.3.6]
- idh-1 (CELE_F59B8.2): Isocitrate dehydrogenase [NADP] [K00031; EC 1.1.1.42]
- acox-1.6 (CELE_F59F4.1): Acyl-coenzyme A oxidase [K00232; EC 1.3.3.6]
- ech-4 (CELE_R06F6.9): ACB domain-containing protein [K13239; EC 5.3.3.8]
- acs-15 (CELE_R07C3.4): AMP-binding domain-containing protein [K01897; EC 6.2.1.3]
- prx-14 (CELE_R07H5.1): Peroxisomal membrane protein PEX14 [K13343]
- acs-18 (CELE_R09E10.3): Long-chain-fatty-acid--CoA ligase [K01897; EC 6.2.1.3]
- pmp-4 (CELE_T02D1.5): ABC transporter domain-containing protein [K05676; EC 7.6.2.4]
- acs-3 (CELE_T08B1.6): Long-chain-fatty-acid--CoA ligase [K01897; EC 6.2.1.3]
- pmp-5 (CELE_T10H9.5): ABC transporter domain-containing protein [K05678; EC 7.6.2.8]
- agxt-1 (CELE_T14D7.1): Alanine--glyoxylate aminotransferase [K00830; EC 2.6.1.44, 2.6.1.45, 2.6.1.51]
- T18D3.9 (CELE_T18D3.9): Mpv17-like protein [K13348]
- T20B3.1 (CELE_T20B3.1): Choline/carnitine acyltransferase domain-containing protein [K05940; EC 2.3.1.137]
- Y25C1A.13 (CELE_Y25C1A.13): Delta(3,5)-Delta(2,4)-dienoyl-CoA isomerase, mitochondrial [K12663; EC 5.3.3.21]
- mvk-1 (CELE_Y42G9A.4): Mevalonate kinase [K00869; EC 2.7.1.36]
- acl-7 (CELE_Y46G5A.21): Phospholipid/glycerol acyltransferase domain-containing protein [K00649; EC 2.3.1.42]
- ads-1 (CELE_Y50D7A.7): Alkyldihydroxyacetonephosphate synthase [K00803; EC 2.5.1.26]
- ctl-3 (CELE_Y54G11A.13): Catalase [K03781; EC 1.11.1.6]
- ctl-2 (CELE_Y54G11A.5): Peroxisomal catalase 1 [K03781; EC 1.11.1.6]
- ctl-1 (CELE_Y54G11A.6): Catalase-2 [K03781; EC 1.11.1.6]
- daf-22 (CELE_Y57A10C.6): Non-specific lipid-transfer protein-like 2 [K08764; EC 2.3.1.176]
- acs-13 (CELE_Y65B4BL.5): Long-chain-fatty-acid--CoA ligase [K01897; EC 6.2.1.3]
- daao-1 (CELE_Y69A2AR.5): D-amino-acid oxidase [K00273; EC 1.4.3.3]
- Y71G12B.10 (CELE_Y71G12B.10): hydroxymethylglutaryl-CoA lyase [K01640; EC 4.1.3.4]
- fard-1 (CELE_Y71H10A.2): Fatty acyl-CoA reductase [K13356; EC 1.2.1.84]
- acs-5 (CELE_Y76A2B.3): Long-chain-fatty-acid--CoA ligase [K01897; EC 6.2.1.3]
- gstk-1 (CELE_ZK1320.1): Glutathione S-transferase kappa 1 [K13299; EC 2.5.1.18]
- sod-5 (CELE_ZK430.3): Superoxide dismutase [Cu-Zn] [K04565; EC 1.15.1.1]
- ZK470.1 (CELE_ZK470.1): Mpv17-like protein 2 [K13348]
- phyh-1 (CELE_ZK550.5): phytanoyl-CoA dioxygenase [K00477; EC 1.14.11.18]
- ZK550.6 (CELE_ZK550.6): putative phytanoyl-CoA dioxygenase [K00477; EC 1.14.11.18]
- prx-2 (CELE_ZK809.7): RING-type domain-containing protein [K06664; EC 2.3.2.27, 2.3.2.36]
- ZK892.4 (CELE_ZK892.4): CaiB/baiF CoA-transferase family protein ZK892.4 [K01796; EC 5.1.99.4]
